Molybdopterin biosynthesis in Trichoderma citrinoviride

Class: Cofactor biosynthesis. Proteins placed by automatic annotation (unreviewed entries).

Member: molybdopterin synthase (EC 2.8.1.12). Genes: cnxH (BBK36DRAFT_1167207, A0A2T4BF66)
  2 [molybdopterin-synthase sulfur-carrier protein]-C-terminal-Gly-aminoethanethioate + cyclic pyranopterin phosphate + H2O = molybdopterin + 2 [molybdopterin-synthase sulfur-carrier protein]-C-terminal Gly-Gly + 2 H(+) [RHEA:26333]
Member: molybdopterin molybdotransferase (EC 2.10.1.1); molybdopterin adenylyltransferase (EC 2.7.7.75). Genes: BBK36DRAFT_1207329 (A0A2T4B3T4)
  adenylyl-molybdopterin + molybdate = Mo-molybdopterin + AMP + H(+) [RHEA:35047]
  molybdopterin + ATP + H(+) = adenylyl-molybdopterin + diphosphate [RHEA:31331]
Member: molybdopterin-synthase adenylyltransferase (EC 2.7.7.80); molybdopterin synthase sulfurtransferase (EC 2.8.1.11). Genes: uba4 (BBK36DRAFT_1198585, A0A2T4BBW9)
  [molybdopterin-synthase sulfur-carrier protein]-C-terminal Gly-Gly + ATP + H(+) = [molybdopterin-synthase sulfur-carrier protein]-C-terminal Gly-Gly-AMP + diphosphate [RHEA:43616]
  [molybdopterin-synthase sulfur-carrier protein]-C-terminal Gly-Gly-AMP + S-sulfanyl-L-cysteinyl-[cysteine desulfurase] + AH2 = [molybdopterin-synthase sulfur-carrier protein]-C-terminal-Gly-aminoethanethioate + L-cysteinyl-[cysteine desulfurase] + A + AMP + 2 H(+) [RHEA:48612]
Member: cyclic pyranopterin monophosphate synthase (EC 4.6.1.17); GTP 3',8-cyclase (EC 4.1.99.22). Genes: BBK36DRAFT_1122325 (A0A2T4B7S3)
  (8S)-3',8-cyclo-7,8-dihydroguanosine 5'-triphosphate = cyclic pyranopterin phosphate + diphosphate [RHEA:49580]
  GTP + AH2 + S-adenosyl-L-methionine = (8S)-3',8-cyclo-7,8-dihydroguanosine 5'-triphosphate + 5'-deoxyadenosine + L-methionine + A + H(+) [RHEA:49576]
Other members. Genes: cnxG (BBK36DRAFT_1109853, A0A2T4BKM8)
